GDP-L-fucose biosynthesis via de novo pathway in Zhongshania antarctica

Class: Nucleotide-sugar biosynthesis. Proteins placed by automatic annotation (unreviewed entries).

Sub-pathway: GDP-L-fucose from GDP-alpha-D-mannose
Step 2 of 2: GDP-L-fucose synthase (EC 1.1.1.271). Genes: fcl (HNQ57_001995, A0A840R4I5)
  GDP-beta-L-fucose + NADP(+) = GDP-4-dehydro-alpha-D-rhamnose + NADPH + H(+) [RHEA:18885]
